Pentose phosphate pathway - Arsenicicoccus sp. oral taxon 190
KEGG pathway ars00030
Organism: Arsenicicoccus sp. oral taxon 190 (Prokaryotes > Bacteria > Actinomycetota > Arsenicicoccus)
Genes are placed on KEGG's reference pathway by orthology. The organism may not use every step.
Class: Metabolism > Carbohydrate metabolism

[Pentose phosphate pathway (Pentose phosphate cycle) (module M00004, complete in this genome)]
1. beta-D-Glucose 6-phosphate => D-Glucono-1,5-lactone 6-phosphate. beta-D-Glucose 6-phosphate + NADP+ <=> D-Glucono-1,5-lactone 6-phosphate + NADPH + H+ (R02736, EC 1.1.1.363, 1.1.1.49). Catalysed by glucose-6-phosphate 1-dehydrogenase: ADJ73_13120. Alternatively: beta-D-Glucose 6-phosphate + NAD+ <=> D-Glucono-1,5-lactone 6-phosphate + NADH + H+ (R10907, EC 1.1.1.363, 1.1.1.388). Catalysed by glucose-6-phosphate 1-dehydrogenase: ADJ73_13120; NAD+ dependent glucose-6-phosphate dehydrogenase: ADJ73_06060.
2. D-Glucono-1,5-lactone 6-phosphate => 6-Phospho-D-gluconate. D-Glucono-1,5-lactone 6-phosphate + H2O <=> 6-Phospho-D-gluconate (R02035, EC 3.1.1.31). Catalysed by 6-phosphogluconolactonase: ADJ73_13130.
3. 6-Phospho-D-gluconate => D-Ribulose 5-phosphate. 6-Phospho-D-gluconate + NADP+ <=> D-Ribulose 5-phosphate + CO2 + NADPH + H+ (R01528, EC 1.1.1.44). Catalysed by 6-phosphogluconate dehydrogenase: ADJ73_05220. Alternatively: 6-Phospho-D-gluconate + NAD+ <=> D-Ribulose 5-phosphate + CO2 + NADH + H+ (R10221, EC 1.1.1.343). Catalysed by 6-phosphogluconate dehydrogenase: ADJ73_05220.
4. D-Ribulose 5-phosphate <=> D-Xylulose 5-phosphate (R01529, EC 5.1.3.1). Catalysed by ribulose-phosphate 3-epimerase: ADJ73_11315.
5. From the product of step 3: D-Ribulose 5-phosphate <=> D-Ribose 5-phosphate. D-Ribose 5-phosphate <=> D-Ribulose 5-phosphate (R01056, EC 5.3.1.6). Catalysed by ribose 5-phosphate isomerase B: ADJ73_09710.
6. D-Ribose 5-phosphate + D-Xylulose 5-phosphate <=> Sedoheptulose 7-phosphate + D-Glyceraldehyde 3-phosphate. Sedoheptulose 7-phosphate + D-Glyceraldehyde 3-phosphate <=> D-Ribose 5-phosphate + D-Xylulose 5-phosphate (R01641, EC 2.2.1.1). Catalysed by transketolase: ADJ73_13110.
7. Sedoheptulose 7-phosphate + D-Glyceraldehyde 3-phosphate <=> D-Erythrose 4-phosphate + D-Fructose 6-phosphate (R08575, EC 2.2.1.2). Catalysed by transaldolase: ADJ73_05430, ADJ73_13115.
8. D-Erythrose 4-phosphate + D-Xylulose 5-phosphate <=> D-Fructose 6-phosphate + D-Glyceraldehyde 3-phosphate. D-Fructose 6-phosphate + D-Glyceraldehyde 3-phosphate <=> D-Erythrose 4-phosphate + D-Xylulose 5-phosphate (R01067, EC 2.2.1.1). Catalysed by transketolase: ADJ73_13110.
9. D-Fructose 6-phosphate <=> alpha-D-Glucose 6-phosphate. alpha-D-Glucose 6-phosphate <=> D-Fructose 6-phosphate (R13199, EC 5.3.1.9). Catalysed by glucose-6-phosphate isomerase: ADJ73_00460.
10. alpha-D-Glucose 6-phosphate <=> beta-D-Glucose 6-phosphate (R02739, EC 5.3.1.9). Catalysed by glucose-6-phosphate isomerase: ADJ73_00460.

[Formaldehyde assimilation, ribulose monophosphate pathway (module M00345, partly present)]
1. D-Ribulose 5-phosphate + Formaldehyde <=> D-arabino-Hex-3-ulose 6-phosphate. Reaction R05338. No gene is listed for this step.
2. D-arabino-Hex-3-ulose 6-phosphate <=> D-Fructose 6-phosphate. Reaction R05339. No gene is listed for this step.
3. D-Fructose 6-phosphate => D-Fructose 1,6-bisphosphate. ATP + D-Fructose 6-phosphate <=> ADP + D-Fructose 1,6-bisphosphate (R00756, EC 2.7.1.11). Catalysed by 6-phosphofructokinase 1: ADJ73_04230.
4. D-Fructose 1,6-bisphosphate <=> D-Glyceraldehyde 3-phosphate. D-Fructose 1,6-bisphosphate <=> Glycerone phosphate + D-Glyceraldehyde 3-phosphate (R01068, EC 4.1.2.13). Catalysed by fructose-bisphosphate aldolase, class II: ADJ73_01785.

[Further reactions]
  D-Ribose 5-phosphate <=> 5-Phospho-alpha-D-ribose 1-diphosphate. ATP + D-Ribose 5-phosphate <=> AMP + 5-Phospho-alpha-D-ribose 1-diphosphate (R01049, EC 2.7.6.1). Catalysed by ribose-phosphate pyrophosphokinase: ADJ73_00595, ADJ73_14455.
  D-Xylulose 5-phosphate => D-Glyceraldehyde 3-phosphate. D-Xylulose 5-phosphate + Orthophosphate <=> Acetyl phosphate + D-Glyceraldehyde 3-phosphate + H2O (R01621, EC 4.1.2.9). Catalysed by xylulose-5-phosphate/fructose-6-phosphate phosphoketolase: ADJ73_10865.
  D-Fructose 6-phosphate <=> D-Fructose 1,6-bisphosphate. Diphosphate + D-Fructose 6-phosphate <=> Orthophosphate + D-Fructose 1,6-bisphosphate (R00764, EC 2.7.1.90). Catalysed by diphosphate-dependent phosphofructokinase: ADJ73_07900.
  alpha-D-Glucose 6-phosphate <=> beta-D-Fructose 6-phosphate (R02740, EC 5.3.1.9). Catalysed by glucose-6-phosphate isomerase: ADJ73_00460.
  D-Gluconic acid => 6-Phospho-D-gluconate. ATP + D-Gluconic acid <=> ADP + 6-Phospho-D-gluconate (R01737, EC 2.7.1.12). Catalysed by gluconokinase: ADJ73_09240; gluconokinase: ADJ73_14600.
  D-Ribose <=> D-Ribose 5-phosphate. ATP + D-Ribose <=> ADP + D-Ribose 5-phosphate (R01051, EC 2.7.1.15). Catalysed by ribokinase: ADJ73_00275, ADJ73_10370.
  alpha-D-Ribose 1-phosphate <=> D-Ribose 5-phosphate (R01057, EC 5.4.2.2). Catalysed by phosphoglucomutase: ADJ73_15575.
  2-Deoxy-D-ribose 5-phosphate <=> D-Glyceraldehyde 3-phosphate. 2-Deoxy-D-ribose 5-phosphate <=> D-Glyceraldehyde 3-phosphate + Acetaldehyde (R01066, EC 4.1.2.4). Catalysed by deoxyribose-phosphate aldolase: ADJ73_00860.
  Deoxyribose <=> 2-Deoxy-D-ribose 5-phosphate. 2-Deoxy-D-ribose 5-phosphate + ADP <=> Deoxyribose + ATP (R02750, EC 2.7.1.15). Catalysed by ribokinase: ADJ73_00275, ADJ73_10370.

[Modules complete in this genome]
  Pentose phosphate pathway (Pentose phosphate cycle) (M00004)
  PRPP biosynthesis, ribose-5P => PRPP (M00005)
  Pentose phosphate pathway, oxidative phase, glucose-6P => ribulose-5P (M00006)
  Pentose phosphate pathway, non-oxidative phase, fructose-6P => ribose-5P (M00007)
